One subsystem of Gut microbiome atlas model msp_0656, a genome-scale metabolic model of Succinatimonas sp. UBA2849 & sp. CAG:777 (metagenomic species pangenome msp_0656): 10 reactions.
The model file names no subsystems; reactions are grouped by the subsystem or pathway that their identifiers have in BiGG, VMH, KEGG or MetaCyc, so a group may be only a fragment of its pathway.

reaction | equation | compartment | EC | gene rule | PMID
L-Tyrosine:2-oxoglutarate aminotransferase | 2-Oxoglutarate + L-Tyrosine <-> L-Glutamate + p-hydroxyphenylpyruvate | cytosol | 2.6.1.1, 2.6.1.1, 2.6.1.9, 2.6.1.5, 2.6.1.57, 2.6.1.9 | - | -
4-Hydroxyphenylpyruvate:oxygen oxidoreductase | O2 + p-hydroxyphenylpyruvate -> CO2 + Homogentisate | cytosol | 1.13.11.27 | - | -
O-succinylbenzoate-CoA synthase | SHCHC -> H2O + Succinylbenzoate | cytosol | 4.2.1.-, 4.2.1.113 | - | -
2-octaprenyl-6-hydroxyphenol methylase | S-Adenosyl-L-methionine + 2-Octaprenyl-6-hydroxyphenol -> S-Adenosyl-homocysteine + H+ + 2-Octaprenyl-6-methoxyphenol | cytosol | 2.1.1.64 | - | -
3-demethylubiquinone-9 3-o-methyltransferase | S-Adenosyl-L-methionine + 2-Octaprenyl-3-methyl-5-hydroxy-6-methoxy-1,4-benzoquinone <-> S-Adenosyl-homocysteine + Ubiquinone-8 | cytosol | 2.1.1.64 | - | -
S-adenosyl-L-methionine:3-polyprenylcatechol 1-O-methyltransferase | S-Adenosyl-L-methionine + 3-Polyprenylcatechol <-> S-Adenosyl-homocysteine + 2-Polyprenyl-6-methoxyphenol | cytosol | 2.1.1.- | - | -
rxn03397 | S-Adenosyl-L-methionine + 2-Octaprenyl-6-methoxy-1,4-benzoquinone -> S-Adenosyl-homocysteine + H+ + 2-Octaprenyl-3-methyl-6-methoxy-1,4-benzoquinone | cytosol | 2.1.1.- | - | -
rxn04673 | 1-4-Dihydroxy-2-naphthoate + Phytyl diphosphate -> CO2 + PPi + H+ + Demethylphylloquinone | cytosol | 2.5.1.- | - | -
rxn04674 | S-Adenosyl-L-methionine + Demethylphylloquinone -> S-Adenosyl-homocysteine + H+ + Vitamin K1 | cytosol | 2.1.1.- | - | -
s-adenosylmethione:2-demethylmenaquinol methyltransferase | S-Adenosyl-L-methionine + H+ + 2dmmq7 -> S-Adenosyl-homocysteine + mql7 | cytosol | 2.1.1.- | - | -

Subsystem: Ubiquinone and other terpenoid-quinone biosynthesis